beta-Lactam resistance - Legionella adelaidensis
KEGG pathway ladl01501
Organism: Legionella adelaidensis (Prokaryotes > Bacteria > other Gammaproteobacteria > Legionella)
Projected from a reference pathway through KEGG orthologs, so not all of it need apply to this organism.
Class: Human Diseases > Drug resistance: antimicrobial

The beta-lactam antibiotics are the most widely used group of antibiotics, which exert their effect by interfering with the structural crosslinking of peptidoglycans in bacterial cell walls. Over the past decades, a rapid increase in the number of beta-lactam-resistant clinical isolates is observed. Bacterial resistance to beta-lactam antibiotics can be achieved by any of the following strategies: producing inactivating enzymes called beta-lactamases, altering the beta-lactam targets of penicillin-binding proteins (PBPs), reducing transport of beta-lactams into the periplasmic space via changes in porins, and using the mechanisms for exclusion of beta-lactams by way of efflux pumps. Resistance may result from intrinsic properties of organisms, through gene mutations, and through plasmid- and transposon-specified genes.

## Interactions and regulation (reference wiring, genes placed by orthology)
- Key: -> activation, -| inhibition, => induced expression, =| repressed expression, --- binding, -+- dissociation, ..> indirect effect, -/- lost interaction, ... state change.
- bla -| beta-Lactam antibiotics
- beta-Lactam antibiotics -| ftsI; the complex of lmxF group (lmxF, mdtC_1, bepE, mdtC_2) + bepF_2/bepF_3 + tolC_1/tolC_2
- beta-Lactam antibiotics -> ampG (indirect effect)
- ampG -> bglX/ybbD (indirect effect)

## Genes
- ampG (NCTC12735_01389): AmpG protein [K08218]
- bglX (NCTC12735_00715): beta-N-acetylhexosaminidase [K01207; EC 3.2.1.52]
- ybbD (NCTC12735_01881): glycosyl hydrolase family protein [K01207; EC 3.2.1.52]
- bla (NCTC12735_01059): beta-lactamase [K17836; EC 3.5.2.6]
- bepF_2 (NCTC12735_01214): acriflavin resistance protein [K03585]
- bepF_3 (NCTC12735_01245): efflux protein [K03585]
- lmxF (NCTC12735_00511): multidrug efflux pump [K18138]
- mdtC_1 (NCTC12735_01050): multidrug efflux transporter [K18138]
- bepE (NCTC12735_01215): multidrug efflux transporter [K18138]
- mdtC_2 (NCTC12735_01246): integral membrane protein, AcrB/AcrD/AcrF family [K18138]
- tolC_1 (NCTC12735_00786): outer membrane protein TolC [K12340]
- tolC_2 (NCTC12735_01752): Outer membrane protein [K12340]
- ftsI (NCTC12735_01464): transpeptidase involved in septal peptidoglycan synthesis (penicillin-binding protein 3) [K03587; EC 3.4.16.4]
